Propanoate degradation in Nostoc cycadae WK-1

Class: Organic acid metabolism. Proteins placed by automatic annotation (unreviewed entries).

Member: aconitate hydratase (EC 4.2.1.3); 2-methylisocitrate dehydratase (EC 4.2.1.99). Genes: NCWK1_0362 (A0A2H6LBU1)
  citrate = D-threo-isocitrate [RHEA:10336]
  (2S,3R)-3-hydroxybutane-1,2,3-tricarboxylate = 2-methyl-cis-aconitate + H2O [RHEA:17941]
